FoF1-type ATP synthase in Desulfolithobacter dissulfuricans GF1

Genome GCF_025998535.1 (Thermodesulfobacteriota); 8 of 12 orthologous groups present.

- AtpA, FoF1-type ATP synthase, alpha subunit (COG0056; EC 7.1.2.2): GF1_RS12410 (WP_267926864.1, 507 aa)
- AtpD, FoF1-type ATP synthase, beta subunit (COG0055; EC 7.1.2.2): GF1_RS12400 (WP_267926862.1, 473 aa)
- AtpG, FoF1-type ATP synthase, gamma subunit (COG0224; EC 7.1.2.2): GF1_RS12405 (WP_267926863.1, 292 aa)
- AtpH, FoF1-type ATP synthase, delta subunit (COG0712; EC 7.1.2.2): GF1_RS12415 (WP_267926865.1, 181 aa)
- AtpC, FoF1-type ATP synthase, epsilon subunit (COG0355; EC 7.1.2.2): GF1_RS12395 (WP_267926861.1, 138 aa)
- AtpB, FoF1-type ATP synthase, membrane subunit a (COG0356; EC 7.1.2.2): GF1_RS12720 (WP_267926924.1, 240 aa)
- AtpF, FoF1-type ATP synthase, membrane subunit b or b' (COG0711; EC 7.1.2.2): GF1_RS12420 (WP_267926866.1, 242 aa), GF1_RS12425 (WP_267926867.1, 143 aa)
- AtpE, FoF1-type ATP synthase, membrane subunit c/Archaeal/vacuolar-type H+-ATPase, subunit K (COG0636; EC 7.1.2.2): GF1_RS12715 (WP_267926923.1, 86 aa)
Not found in this genome: AtpI (COG3312), AtpZ (COG5336), Atp1 (COG5756), AtpR (COG5757)
